Organism: Aspergillus bertholletiae. Proteins placed by automatic annotation (unreviewed entries).

Sub-pathway: 4-aminobenzoate from chorismate
Step 1 of 2: aminodeoxychorismate synthase (EC 2.6.1.85). Genes: BDV26DRAFT_200368 (A0A5N7B7Z0)
  chorismate + L-glutamine = 4-amino-4-deoxychorismate + L-glutamate [RHEA:11672]

Sub-pathway: 7,8-dihydrofolate from 2-amino-4-hydroxy-6-hydroxymethyl-7,8-dihydropteridine diphosphate and 4-aminobenzoate
Step 1 of 2: dihydropteroate synthase (EC 2.5.1.15); 2-amino-4-hydroxy-6-hydroxymethyldihydropteridine diphosphokinase (EC 2.7.6.3); dihydroneopterin aldolase (EC 4.1.2.25). Genes: BDV26DRAFT_37095 (A0A5N7AZ15)
  (7,8-dihydropterin-6-yl)methyl diphosphate + 4-aminobenzoate = 7,8-dihydropteroate + diphosphate [RHEA:19949]
  6-hydroxymethyl-7,8-dihydropterin + ATP = (7,8-dihydropterin-6-yl)methyl diphosphate + AMP + H(+) [RHEA:11412]
  7,8-dihydroneopterin = 6-hydroxymethyl-7,8-dihydropterin + glycolaldehyde [RHEA:10540]

Not placed at a step:
Other members. Genes: BDV26DRAFT_287592 (A0A5N7BPH2)

Pathway: tetrahydrofolate biosynthesis (cofactor biosynthesis) in Aspergillus bertholletiae.
